phytol salvage pathway

Organism: Volvox carteri
Source: VcarteriCyc enzyme list, placed on PMN pathways by enzyme name (computationally predicted pathway/genome database)

Identifier: PWY-5107
Synonyms: phytyl-PP biosynthesis (from phytol); phytyl-diphosphate biosynthesis (from phytol)
Pathway class: Diterpenoid Biosynthesis
Linked pathways: phytyl diphosphate -> vitamin E biosynthesis (tocopherols) -> phylloquinol biosynthesis; phytol -> chlorophyll a degradation I
Evidence in the reference record: experimental
References: PMID 16306049, 16361393

Summary (from the reference record of this pathway):
General Information: During senescence chlorophyll is degraded by chlorophyllase. This results in the release of large amounts of chlorophyllide and phytol. Although the degradation pathway of chlorophyllide (see chlorophyll a degradation I) has been the subject of a number of studies, the fate of phytol is not so clear. It has been shown that chlorophyll degradation is linked to vitamin E biosynthesis (tocopherols) during senescence, prompting the hypothesis that phytol released from chlorophyll might be channeled into tocopherol synthesis via a salvage pathway. This view was further supported by the phenotype of the Arabidopsis phytol kinase mutant vte5-1. Blocking the first step of phytol salvage, the mutant seed tocopherol levels were reduced to 20% of the wild type[PMID 16361393]. Feeding experiments of Arabidopsis seedlings with radioactive phytol have indeed shown that, besides chlorophyll, free phytol is incorporated into tocopherol and a variety of undefined lipid esters [PMID 16306049]. Moreover, although it is unlikely that large amounts of phytol released from chlorophyll degradation be incorporated into phylloquinone, this compound was nevertheless identified as a product of phytol recycling along with the other lipid esters [PMID 16306049]. Enzymatic steps: Although both enzyme activities required for this pathway (phytol kinase and phytyl-P kinase activities) have been detected in plants, only the enzymes catalyzing the phytol kinase reaction has been isolated: a mutant involved in tocopherol biosynthesis in Arabidopsis (vte5-1) has been shown to be affected in phytyl-P formation. The gene affected by the mutation was subsequently shown to encode a protein with phytol kinase activity when heterologously expressed in E. coli[PMID 16361393].

Steps:
1. phytol + CTP => H+ + phytyl monophosphate + CDP (EC 2.7.1.182; RXN-7683)
   enzyme: phytol kinase, encoded by Vocar.0008s0225, Vocar.0002s0479
2. phytyl monophosphate + a nucleoside triphosphate => phytyl diphosphate + a nucleoside diphosphate (EC 2.7.4; RXN-7763)
   no enzyme is linked to this step in the database

Genes (2): Vocar.0008s0225, Vocar.0002s0479
